Proline biosynthesis in Infirmifilum uzonense 1807-2

Genome GCF_000993805.1 (Crenarchaeota); 1 of 4 orthologous groups present.

- ProC, Pyrroline-5-carboxylate reductase (COG0345; EC 1.5.1.2): MA03_RS01435 (WP_052884853.1, 286 aa)
Not found in this genome: ProB (COG0263), ProA (COG0014), OCDMu (COG2423)
